Taurine and hypotaurine metabolism - Eggerthella lenta
KEGG pathway ele00430
Organism: Eggerthella lenta (Prokaryotes > Bacteria > Actinomycetota > Eggerthella)
Derived from the reference map by orthology, which does not show that the pathway is active here.
Class: Metabolism > Metabolism of other amino acids

Phosphate acetyltransferase-acetate kinase pathway, acetyl-CoA => acetate (module M00579, complete in this genome):
Step 1: Acetyl-CoA <=> Acetyl phosphate. Acetyl-CoA + Orthophosphate <=> CoA + Acetyl phosphate (R00230, EC 2.3.1.8). Catalysed by phosphate acetyltransferase: Elen_1728.
Step 2: Acetyl phosphate <=> Acetate. ATP + Acetate <=> ADP + Acetyl phosphate (R00315, EC 2.7.2.1). Catalysed by acetate kinase: Elen_1729.

Further reactions:
- L-Cysteate => Taurine. L-Cysteate <=> Taurine + CO2 (R01682, EC 4.1.1.15). Catalysed by glutamate decarboxylase: Elen_0149.
- 3-Sulfino-L-alanine => Hypotaurine. 3-Sulfino-L-alanine <=> Hypotaurine + CO2 (R02466, EC 4.1.1.15). Catalysed by glutamate decarboxylase: Elen_0149.

Modules complete in this genome:
- Phosphate acetyltransferase-acetate kinase pathway, acetyl-CoA => acetate (M00579)
